16bestgem Fistulifera solaris: NAD de novo biosynthesis IV (anaerobic)
Organism: Fistulifera solaris
6 reactions and 15 genes.

- L-aspartate + fumarate => H+ + 2-iminosuccinate + succinate in the cytosol. L-aspartate : fumarate oxidoreductase (deaminating), encoded by FisN_15Lh182 and FisN_15Hh182.
- 2-iminosuccinate + glycerone phosphate => quinolinate + 2 H2O + phosphate in the cytosol. quinolinate synthase, encoded by FisN_3Lh117 and FisN_3Hh117.
- 5-phospho-α-D-ribose 1-diphosphate + quinolinate + 2 H+ => β-nicotinate D-ribonucleotide + diphosphate + CO2 in the cytosol. nicotinate-nucleotide pyrophosphorylase, encoded by (FisN_16Lh011 and FisN_16Hh011) or (FisN_25Lh217 and FisN_25Hh217).
- β-nicotinate D-ribonucleotide + ATP + H+ => nicotinate adenine dinucleotide + diphosphate in the cytosol. ATP:nicotinamide-nucleotide adenylyltransferase, encoded by (FisN_15Lh328 and FisN_15Hh328) or (FisN_17Hh116 and FisN_17Lh116) or (FisN_17Lh071 and FisN_17Hh071).
- ATP + nicotinate adenine dinucleotide + L-glutamine + H2O => H+ + L-glutamate + AMP + diphosphate + NAD+ in the cytosol. NAD+ synthase, encoded by FisN_12Hh252.
- ammonium + ATP + nicotinate adenine dinucleotide => H+ + AMP + diphosphate + NAD+ in the cytosol. NAD+ synthase, encoded by FisN_12Hh252.

Genes: FisN_12Hh252, FisN_15Lh328, FisN_15Hh328, FisN_17Hh116, FisN_17Lh116, FisN_17Lh071, FisN_17Hh071, FisN_3Lh117, FisN_3Hh117, FisN_16Lh011, FisN_16Hh011, FisN_25Lh217, FisN_25Hh217, FisN_15Lh182, FisN_15Hh182